N-acetylneuraminate degradation in Paenibacillus montanisoli

Class: Amino-sugar metabolism. Proteins placed by automatic annotation (unreviewed entries).

Sub-pathway: D-fructose 6-phosphate from N-acetylneuraminate
Step 3 of 5: N-acylglucosamine-6-phosphate 2-epimerase (EC 5.1.3.9). Genes: nanE (DL346_04500, A0A328UBD7)
  an N-acyl-D-glucosamine 6-phosphate = an N-acyl-D-mannosamine 6-phosphate [RHEA:23932]
Step 5 of 5: glucosamine-6-phosphate deaminase (EC 3.5.99.6). Genes: nagB (DL346_19460, A0A328TYD7), nagB (DL346_12835, A0A328U2I4)
  alpha-D-glucosamine 6-phosphate + H2O = beta-D-fructose 6-phosphate + NH4(+) [RHEA:12172]
